Purine salvage in Desulfobacula toluolica Tol2

Genome GCF_000307105.1 (Thermodesulfobacteriota); 3 of 5 orthologous groups present.

- XapA, Purine nucleoside phosphorylase (COG0005; EC 2.4.2.1): TOL2_RS09495 (WP_014957275.1, 248 aa), TOL2_RS20645 (WP_232507983.1, 277 aa)
  (1) a purine D-ribonucleoside + phosphate = a purine nucleobase + alpha-D-ribose 1-phosphate. (2) a purine 2'-deoxy-D-ribonucleoside + phosphate = a purine nucleobase + 2-deoxy-alpha-D-ribose 1-phosphate
- Apt, Adenine/guanine phosphoribosyltransferases (COG0503; EC 2.4.2.7): TOL2_RS09500 (WP_014957276.1, 173 aa)
  AMP + diphosphate = 5-phospho-alpha-D-ribose 1-diphosphate + adenine
- HptA, Hypoxanthine-guanine phosphoribosyltransferase (COG0634; EC 2.4.2.8): TOL2_RS19975 (WP_014959091.1, 171 aa)
  IMP + diphosphate = hypoxanthine + 5-phospho-alpha-D-ribose 1-diphosphate
Not found in this genome: DeoD (COG0813), Hpt1 (COG2236)
